Glycogen biosynthesis in Sporisorium scitamineum

Class: Glycan biosynthesis. Proteins placed by automatic annotation (unreviewed entries).

Member: glycogen(starch) synthase (EC 2.4.1.11). Genes: SSCI18680.1 (A0A0F7S7I4)
  [(1->4)-alpha-D-glucosyl](n) + UDP-alpha-D-glucose = [(1->4)-alpha-D-glucosyl](n+1) + UDP + H(+) [RHEA:18549]
Other members. Genes: SSCI66520.1 (A0A0F7S190)
